Flavonoid biosynthesis

Organism: Solanum lycopersicum
Source: Plant Reactome R-SLY-1119531; GO: flavonoid biosynthetic process (GO:0009813)

Inferred computationally, by protein orthology, from the curated rice pathway; names of forms and residue numbers follow that pathway's proteins.

Parent pathway: Secondary metabolism

Steps:

Reaction 1: Naringenin 3-dioxygenase
Reaction: naringenin + O2 + 2OG → CO2 + SUCCA + dihydrokaempferol
Compartment: cytosol
Catalyst: F3H, flavanone 3-dioxygenase activity (EC 1.14.11.9)
Where:
  naringenin = (S)-naringenin
  2OG = 2-oxoglutarate(2-)
  SUCCA = succinate(2-)

Genes (1): F3H